Regulon: ORGLA08G0193700 targets (part 3 of 4)
Species: Oryza glaberrima
Database: PlantRegMap
Method: promoter motif matches that lie in conserved elements or pass the FunTFBS conservation filter

Targets with a motif in a conserved element, continued:
ORGLA02G0044100, ORGLA01G0285300, ORGLA03G0321500, EPlOGLG00000028185, ORGLA01G0153700, ORGLA09G0122400, ORGLA01G0071000, ORGLA01G0069600, ORGLA03G0308100, EPlOGLG00000005576, ORGLA09G0027000, ORGLA06G0230200, ORGLA01G0023700, ORGLA02G0337500, ORGLA09G0016400, ORGLA04G0005200, ORGLA07G0003100, ORGLA03G0019700, ORGLA01G0043100, ORGLA03G0224800, ORGLA01G0279200, ORGLA01G0022200, ORGLA08G0005800, ORGLA06G0204300, ORGLA04G0220100,
ORGLA11G0189800, ORGLA07G0258300, ORGLA03G0125300, ORGLA07G0105400, ORGLA02G0270100, ORGLA06G0166900, EPlOGLG00000032541, ORGLA03G0145700, ORGLA07G0213400, ORGLA04G0081300, ORGLA01G0267000, ORGLA05G0233100, ORGLA03G0202400, ORGLA03G0367300, ORGLA02G0063700, EPlOGLG00000001783, ORGLA12G0055200, EPlOGLG00000008605, ORGLA08G0192800, ORGLA09G0141600, ORGLA07G0203600, ORGLA05G0189900, EPlOGLG00000020829, ORGLA02G0019900, ORGLA08G0037300,
ORGLA11G0164500, ORGLA05G0008600, ORGLA05G0093300, ORGLA07G0051800, ORGLA01G0108500, ORGLA08G0012200, EPlOGLG00000035463, ORGLA07G0165500, ORGLA07G0172400, ORGLA10G0102800, EPlOGLG00000028650, ORGLA02G0012200, ORGLA02G0003800, ORGLA03G0061300, ORGLA06G0235000, ORGLA03G0360200, ORGLA02G0054200, ORGLA08G0138000, ORGLA04G0111000, ORGLA05G0032100, EPlOGLG00000030708, EPlOGLG00000007217, EPlOGLG00000001785, ORGLA06G0286600, ORGLA05G0179900,
ORGLA05G0201300, ORGLA07G0246000, ORGLA02G0034600, ORGLA03G0117300, ORGLA04G0237600, ORGLA06G0038200, EPlOGLG00000002402, ORGLA11G0044400, ORGLA06G0209600, ORGLA02G0239300, ORGLA01G0161500, ORGLA08G0155100, ORGLA01G0119500, ORGLA03G0129000, ORGLA08G0154700, ORGLA02G0173900, ORGLA01G0391100, ORGLA12G0083300, ORGLA03G0230200, EPlOGLG00000029227, EPlOGLG00000040973, EPlOGLG00000033393, ORGLA06G0133400, EPlOGLG00000020007, ORGLA05G0239500,
ORGLA03G0337300, ORGLA01G0053100, ORGLA12G0074500, ORGLA03G0170400, ORGLA01G0259000, ORGLA06G0132900, ORGLA02G0059000, ORGLA05G0106800, ORGLA03G0386200, EPlOGLG00000020226, ORGLA01G0022900, ORGLA10G0133100, EPlOGLG00000031345, ORGLA09G0134000, ORGLA04G0077700, ORGLA04G0039100, ORGLA05G0224200, ORGLA08G0179800, ORGLA01G0222600, ORGLA03G0003600, ORGLA03G0117800, ORGLA05G0032300, ORGLA04G0264200, ORGLA06G0131700, ORGLA07G0175600,
ORGLA06G0288100, ORGLA07G0203400, ORGLA07G0110000, ORGLA12G0071700, ORGLA05G0045700, EPlOGLG00000014838, EPlOGLG00000021764, ORGLA09G0148300, ORGLA07G0236600, ORGLA06G0079100, ORGLA07G0259800, ORGLA05G0045100, ORGLA02G0029600, EPlOGLG00000002620, ORGLA03G0097000, ORGLA04G0152200, ORGLA07G0130300, ORGLA04G0047600, ORGLA06G0047500, ORGLA04G0083100, ORGLA03G0252500, ORGLA07G0051700, ORGLA08G0075700, ORGLA04G0144000, EPlOGLG00000016938,
EPlOGLG00000015990, ORGLA03G0320400, ORGLA01G0324300, ORGLA05G0111000, ORGLA03G0155600, EPlOGLG00000001660, EPlOGLG00000041022, EPlOGLG00000028090, ORGLA01G0381700, ORGLA04G0121300, EPlOGLG00000000144, ORGLA03G0133900, ORGLA02G0322800, ORGLA08G0135500, ORGLA12G0112400, EPlOGLG00000018300, ORGLA06G0038800, ORGLA01G0081500, EPlOGLG00000010093, ORGLA09G0157500, ORGLA01G0356500, ORGLA07G0167400, ORGLA10G0120000, ORGLA05G0207100, ORGLA12G0043100,
ORGLA08G0108600, ORGLA04G0072400, ORGLA10G0047300, ORGLA08G0011200, ORGLA12G0170700, ORGLA05G0150200, ORGLA01G0211500, ORGLA03G0154200, ORGLA09G0085900, ORGLA02G0156700, EPlOGLG00000017230, ORGLA04G0164400, ORGLA12G0120100, ORGLA07G0130400, EPlOGLG00000033449, EPlOGLG00000040138, EPlOGLG00000005890, ORGLA03G0169400, ORGLA02G0063800, ORGLA02G0006800, ORGLA03G0363500, ORGLA02G0009400, ORGLA10G0116600, ORGLA03G0329200, ORGLA01G0233500,
ORGLA05G0067400, EPlOGLG00000020837, EPlOGLG00000032701, ORGLA06G0067500, ORGLA03G0280000, ORGLA02G0235100, ORGLA11G0071100, ORGLA08G0032600, ORGLA03G0105200, ORGLA06G0228500, ORGLA02G0108600, EPlOGLG00000023942, ORGLA03G0096500, ORGLA05G0070800, EPlOGLG00000035521, EPlOGLG00000004358, EPlOGLG00000012277, ORGLA11G0136700, EPlOGLG00000028341, ORGLA03G0052600, ORGLA07G0079700, ORGLA08G0145900, ORGLA07G0149400, ORGLA06G0094900, ORGLA08G0182100,
ORGLA03G0100300, ORGLA04G0179100, ORGLA03G0351200, ORGLA06G0257400, ORGLA04G0085300, EPlOGLG00000029981, ORGLA07G0170100, ORGLA10G0015900, ORGLA04G0153900, ORGLA06G0199500, ORGLA10G0083100, ORGLA06G0116800, ORGLA08G0216700, ORGLA05G0044400, ORGLA02G0225800, ORGLA11G0010400, ORGLA02G0014200, EPlOGLG00000001627, ORGLA10G0007000, ORGLA09G0101200, ORGLA03G0148600, EPlOGLG00000020861, ORGLA03G0245200, ORGLA02G0211000, ORGLA05G0184900,
EPlOGLG00000001897, EPlOGLG00000016188, ORGLA08G0029700, ORGLA09G0054300, EPlOGLG00000034169, ORGLA02G0256200, ORGLA05G0143500, EPlOGLG00000036708, ORGLA05G0061500, ORGLA02G0250900, ORGLA09G0154100, EPlOGLG00000021748, ORGLA07G0001800, ORGLA05G0229900, ORGLA09G0047600, EPlOGLG00000024562, ORGLA02G0323800, ORGLA06G0014700, ORGLA07G0154600, ORGLA01G0247400, ORGLA08G0232400, ORGLA01G0021400, ORGLA01G0154800, ORGLA10G0011900, ORGLA04G0247300,
ORGLA02G0042900, ORGLA02G0276100, EPlOGLG00000009841, ORGLA04G0188200, ORGLA01G0145400, ORGLA10G0078900, ORGLA03G0169500, ORGLA07G0210700, ORGLA10G0030100, ORGLA11G0167900, ORGLA05G0201800, ORGLA06G0065400, ORGLA05G0241500, ORGLA07G0218700, ORGLA06G0075000, ORGLA03G0104400, ORGLA02G0167800, ORGLA02G0175600, ORGLA02G0230800, ORGLA03G0025900, ORGLA02G0017500, ORGLA01G0328700, ORGLA07G0149100, ORGLA07G0080300, ORGLA02G0323300,
ORGLA03G0175000, ORGLA03G0349200, EPlOGLG00000009655, ORGLA11G0046600, ORGLA03G0056400, ORGLA05G0219100, ORGLA03G0042300, EPlOGLG00000037632, ORGLA01G0264900, ORGLA10G0130200, ORGLA03G0339100, ORGLA08G0073800, EPlOGLG00000015978, ORGLA12G0026500, ORGLA02G0312500, EPlOGLG00000024139, ORGLA04G0165300, EPlOGLG00000031447, ORGLA03G0141400, ORGLA01G0354500, ORGLA04G0232500, ORGLA03G0390400, ORGLA05G0123700, ORGLA12G0127200, ORGLA03G0144000,
ORGLA04G0166200, ORGLA02G0075700, EPlOGLG00000006863, ORGLA04G0173400, ORGLA10G0085300, ORGLA12G0175400, ORGLA05G0129500, ORGLA12G0120500, ORGLA03G0415000, ORGLA03G0034100, ORGLA05G0216400, ORGLA06G0156400, ORGLA03G0048500, ORGLA05G0030500, ORGLA08G0046600, ORGLA02G0132700, ORGLA05G0243900, ORGLA06G0039600, ORGLA07G0151900, ORGLA01G0117000, ORGLA05G0105100, EPlOGLG00000019925, ORGLA10G0034800, ORGLA08G0107700, ORGLA02G0178600,
ORGLA07G0101900, ORGLA11G0136300, ORGLA08G0221200, ORGLA12G0122600, ORGLA03G0094000, EPlOGLG00000030818, ORGLA02G0176200, ORGLA06G0118600, ORGLA06G0135400, EPlOGLG00000007186, ORGLA08G0122500, ORGLA04G0154500, ORGLA03G0119600, ORGLA04G0137000, ORGLA01G0185100, ORGLA03G0067100, ORGLA02G0325500, ORGLA12G0146500, ORGLA02G0162600, ORGLA06G0006600, ORGLA06G0205200, ORGLA01G0235100, EPlOGLG00000010498, ORGLA01G0071300, ORGLA11G0186800,
ORGLA02G0222500, ORGLA10G0146900, ORGLA02G0179900, ORGLA07G0110600, ORGLA12G0027300, ORGLA12G0041900, EPlOGLG00000036979, ORGLA01G0145100, ORGLA07G0235500, EPlOGLG00000019910, ORGLA02G0014000, ORGLA01G0239700, ORGLA02G0110000, EPlOGLG00000035795, ORGLA05G0131300, EPlOGLG00000035691, ORGLA03G0189900, ORGLA03G0315800, ORGLA04G0257700, ORGLA04G0124800, ORGLA02G0226400, ORGLA01G0348400, ORGLA10G0151200, ORGLA11G0213500, ORGLA12G0052900,
EPlOGLG00000007525, ORGLA04G0162900, ORGLA09G0102600, ORGLA05G0172200, EPlOGLG00000028374, ORGLA08G0000300, ORGLA12G0001800, ORGLA04G0278100, ORGLA09G0172000, ORGLA08G0159300, ORGLA03G0152500, ORGLA02G0268200, ORGLA09G0014000, ORGLA03G0368900, ORGLA08G0018500, ORGLA06G0212300, EPlOGLG00000021919, ORGLA04G0181400, ORGLA02G0228600, ORGLA02G0223800, ORGLA02G0267500, ORGLA01G0385100, ORGLA03G0261600, ORGLA08G0125800, ORGLA08G0183900,
ORGLA01G0261900, ORGLA12G0154500, ORGLA01G0329200, EPlOGLG00000031409, ORGLA07G0043100, ORGLA05G0115700, ORGLA12G0056900, ORGLA07G0195400, ORGLA04G0160800, ORGLA04G0155100, ORGLA09G0100600, ORGLA02G0297800, ORGLA05G0026400, ORGLA07G0201900, EPlOGLG00000002850, ORGLA07G0186600, EPlOGLG00000014378, ORGLA05G0201700, ORGLA01G0369000, ORGLA08G0155600, ORGLA01G0282600, ORGLA07G0042200, EPlOGLG00000038018, ORGLA08G0147600, ORGLA05G0231600,
ORGLA03G0365200, ORGLA09G0021300, ORGLA01G0157600, ORGLA07G0180300, ORGLA02G0266600, ORGLA08G0137300, EPlOGLG00000019743, ORGLA01G0270500, EPlOGLG00000005134, EPlOGLG00000028470, ORGLA02G0286800, EPlOGLG00000031564, ORGLA02G0317600, ORGLA03G0046200, ORGLA08G0154900, ORGLA06G0024700, ORGLA11G0146700, ORGLA08G0222400, ORGLA01G0046700, ORGLA05G0178900, ORGLA02G0140800, ORGLA02G0015600, EPlOGLG00000040982, EPlOGLG00000026977, ORGLA10G0052300,
ORGLA12G0068300, EPlOGLG00000017154, ORGLA02G0084600, ORGLA12G0030100, ORGLA06G0084100, ORGLA08G0024100, ORGLA03G0159600, ORGLA04G0278800, ORGLA01G0197200, ORGLA03G0268300, ORGLA07G0170400, ORGLA03G0336600, ORGLA02G0327600, ORGLA07G0195300, ORGLA12G0008500, ORGLA05G0020100, ORGLA02G0054100, ORGLA07G0238400, ORGLA03G0042000, ORGLA11G0029900, ORGLA02G0214200, ORGLA10G0119700, ORGLA05G0037100, ORGLA08G0173200, ORGLA01G0348500,
ORGLA10G0038300, ORGLA01G0143000, ORGLA11G0090100, ORGLA08G0007700, ORGLA02G0199300, ORGLA01G0265500, ORGLA01G0324000, ORGLA02G0236700, ORGLA05G0121700, ORGLA06G0297600, ORGLA03G0155200, ORGLA10G0098300, EPlOGLG00000039364, EPlOGLG00000003595, ORGLA08G0032500, ORGLA06G0204900, ORGLA07G0091400, EPlOGLG00000002318, EPlOGLG00000015984, ORGLA10G0158900, ORGLA01G0319500, ORGLA03G0035400, ORGLA09G0134200, ORGLA03G0068100, ORGLA01G0120200,
ORGLA05G0037700, ORGLA03G0072300, ORGLA11G0082300, ORGLA11G0045300, ORGLA09G0071700, ORGLA01G0383100, EPlOGLG00000037853, ORGLA03G0349800, ORGLA12G0010400, ORGLA01G0194300, EPlOGLG00000014847, ORGLA03G0153300, ORGLA03G0125800, EPlOGLG00000008116, ORGLA11G0169100, ORGLA07G0218500, ORGLA12G0115400, ORGLA06G0042600, ORGLA04G0131000, ORGLA01G0078700, ORGLA03G0115300, ORGLA10G0149500, ORGLA07G0218100, ORGLA03G0129500, ORGLA01G0071200,
ORGLA04G0167100, ORGLA11G0210100, ORGLA02G0232100, ORGLA07G0173700, ORGLA11G0048000, ORGLA07G0187300, ORGLA08G0089500, ORGLA07G0167500, ORGLA12G0137500, ORGLA04G0176400, EPlOGLG00000026021, ORGLA01G0364600, ORGLA09G0078100, ORGLA04G0171000, ORGLA12G0158900, ORGLA01G0003500, ORGLA08G0103000, ORGLA01G0394100, ORGLA01G0069500, ORGLA04G0001500, ORGLA01G0310100, ORGLA04G0134800, ORGLA01G0369300, ORGLA02G0313900, ORGLA01G0106900,
ORGLA01G0296400, ORGLA03G0024500, ORGLA01G0325300, ORGLA06G0088100, ORGLA05G0185900, ORGLA09G0129900, ORGLA01G0162700, ORGLA02G0312700, ORGLA03G0313200, ORGLA02G0176900, ORGLA02G0125500, ORGLA09G0077900, ORGLA02G0089100, ORGLA05G0021600, ORGLA02G0307500, ORGLA08G0116200, ORGLA05G0044100, ORGLA03G0125500, ORGLA01G0091300, ORGLA08G0104700, ORGLA07G0173500, ORGLA01G0019800, ORGLA03G0302400, EPlOGLG00000000081, ORGLA01G0307200,
EPlOGLG00000037541, ORGLA05G0137200, ORGLA06G0115400, ORGLA06G0063300, ORGLA05G0161500, ORGLA03G0159200, ORGLA12G0032400, ORGLA04G0192700, ORGLA02G0173300, ORGLA09G0091100, ORGLA08G0111900, ORGLA10G0094500, ORGLA02G0228000, ORGLA07G0179300, ORGLA01G0237800, ORGLA06G0050300, ORGLA07G0247300, EPlOGLG00000037469, ORGLA07G0172500, ORGLA12G0136500, ORGLA05G0215800, ORGLA08G0160400, ORGLA02G0113900, ORGLA06G0034500, ORGLA03G0316000,
ORGLA01G0304000, ORGLA11G0082200, ORGLA06G0148100, ORGLA06G0166400, EPlOGLG00000016354, ORGLA01G0339000, ORGLA02G0254400, ORGLA06G0109500, ORGLA01G0079400, ORGLA12G0148800, ORGLA08G0021900, ORGLA03G0095500, ORGLA02G0326600, ORGLA02G0201500, ORGLA06G0071200, EPlOGLG00000036396, ORGLA03G0099300, ORGLA08G0047200, ORGLA03G0296200, ORGLA03G0207200, ORGLA01G0058400, ORGLA04G0213500, ORGLA02G0332200, ORGLA11G0009700, ORGLA01G0148000,
ORGLA01G0086100, ORGLA01G0306500, EPlOGLG00000008457, ORGLA03G0032900, EPlOGLG00000014806, EPlOGLG00000041035, ORGLA06G0231300, ORGLA02G0343500, ORGLA03G0004600, ORGLA09G0033300, ORGLA03G0177400, ORGLA04G0160400, ORGLA09G0054200, ORGLA07G0242600, EPlOGLG00000012384, ORGLA03G0174500, ORGLA09G0176400, ORGLA06G0124400, ORGLA01G0168300, ORGLA02G0235500, ORGLA05G0184000, ORGLA04G0110300, ORGLA04G0165000, EPlOGLG00000022725, ORGLA06G0043100,
ORGLA10G0146500, ORGLA06G0222500, ORGLA03G0027100, ORGLA06G0152300, ORGLA07G0186400, ORGLA01G0002900, ORGLA01G0339800, ORGLA04G0116300, ORGLA03G0212000, ORGLA06G0199900, ORGLA08G0084300, EPlOGLG00000031135, ORGLA12G0029500, ORGLA01G0325900, ORGLA09G0026300, ORGLA08G0005700, EPlOGLG00000018283, ORGLA06G0119300, ORGLA03G0304900, ORGLA01G0197300, ORGLA04G0267800, ORGLA02G0226600, ORGLA10G0083900, ORGLA03G0219500, ORGLA03G0138300,
ORGLA02G0272800, ORGLA04G0152700, EPlOGLG00000023725, ORGLA09G0136100, ORGLA04G0023000, ORGLA02G0151800, ORGLA08G0159900, EPlOGLG00000029389, ORGLA01G0178900, ORGLA06G0169800, ORGLA05G0129900, EPlOGLG00000030626, EPlOGLG00000015422, EPlOGLG00000020289, ORGLA04G0207100, EPlOGLG00000013197, ORGLA05G0105200, EPlOGLG00000034862, ORGLA08G0101700, ORGLA02G0243100, ORGLA02G0061400, ORGLA01G0244600, ORGLA09G0084500, ORGLA06G0027800, ORGLA01G0367000,
ORGLA04G0060200, ORGLA10G0088000, EPlOGLG00000040943, ORGLA03G0310600, ORGLA05G0204400, ORGLA08G0134300, EPlOGLG00000029387, ORGLA02G0009300, EPlOGLG00000014044, ORGLA01G0354000, ORGLA06G0102200, ORGLA04G0133900, ORGLA07G0051000, EPlOGLG00000007813, ORGLA10G0112400, ORGLA04G0263600, EPlOGLG00000022426, ORGLA03G0317400, ORGLA03G0028400, ORGLA05G0132700, ORGLA02G0319300, ORGLA02G0094300, ORGLA02G0009900, ORGLA07G0066400, ORGLA01G0347100,
ORGLA03G0253100, ORGLA01G0290200, ORGLA12G0203400, EPlOGLG00000026818, ORGLA06G0288500, ORGLA03G0351800, EPlOGLG00000020985, ORGLA03G0131300, ORGLA03G0411800, EPlOGLG00000039380, ORGLA01G0383000, ORGLA05G0171200, ORGLA10G0118100, ORGLA01G0154000, ORGLA03G0073500, EPlOGLG00000030743, ORGLA02G0249200, EPlOGLG00000023392, EPlOGLG00000009293, ORGLA07G0148900, ORGLA02G0031800, EPlOGLG00000009540, ORGLA03G0293600, ORGLA02G0241500, ORGLA01G0330600,
EPlOGLG00000033298, ORGLA06G0093000, ORGLA02G0360500, ORGLA01G0269900, ORGLA04G0130300, ORGLA01G0182900, EPlOGLG00000040721, ORGLA03G0143000, ORGLA04G0249900, EPlOGLG00000030857, ORGLA01G0311100, ORGLA01G0120500, ORGLA01G0209800, ORGLA06G0016300, ORGLA10G0146800, ORGLA05G0139600, ORGLA01G0227200, EPlOGLG00000010980, ORGLA10G0082800, EPlOGLG00000014995, ORGLA02G0332300, EPlOGLG00000020054, ORGLA09G0080200, ORGLA01G0275400, ORGLA12G0099500,
EPlOGLG00000001529, EPlOGLG00000020942, ORGLA02G0312900, ORGLA07G0042800, ORGLA04G0115100, ORGLA07G0194200, ORGLA03G0162100, ORGLA03G0190000, ORGLA01G0311900, ORGLA11G0117500, ORGLA02G0231900, ORGLA03G0234600, EPlOGLG00000010273, ORGLA04G0178200, ORGLA03G0078400, EPlOGLG00000017970, ORGLA02G0252900, ORGLA02G0188300, ORGLA06G0163800, ORGLA01G0405800, ORGLA02G0220500, ORGLA01G0302700, ORGLA05G0225100, EPlOGLG00000004368, EPlOGLG00000024986,
ORGLA06G0032400, ORGLA01G0259900, ORGLA12G0121100, ORGLA03G0010700, ORGLA07G0251000, ORGLA10G0149900, EPlOGLG00000008416, ORGLA08G0023800, ORGLA09G0138500, ORGLA10G0161700, ORGLA08G0162800, ORGLA03G0075700, ORGLA07G0129000, EPlOGLG00000001832, ORGLA05G0009200, ORGLA07G0175400, ORGLA03G0039400, ORGLA07G0175100, EPlOGLG00000008085, ORGLA02G0180300, EPlOGLG00000020058, ORGLA12G0135900, ORGLA09G0180900, ORGLA07G0201500, EPlOGLG00000029429,
EPlOGLG00000018878, ORGLA03G0130800, ORGLA03G0180400, EPlOGLG00000018849, EPlOGLG00000019865, ORGLA05G0177000, ORGLA09G0006100, ORGLA01G0323100, ORGLA03G0374400, ORGLA02G0209000, ORGLA03G0378700, ORGLA05G0073900, ORGLA10G0101500, ORGLA05G0035400, ORGLA06G0214500, EPlOGLG00000037501, ORGLA08G0225800, ORGLA08G0166000, ORGLA02G0022700, ORGLA06G0197800, ORGLA10G0109800, ORGLA09G0013700, ORGLA03G0152100, ORGLA03G0255900, ORGLA10G0055600,
ORGLA08G0116700, EPlOGLG00000017613, EPlOGLG00000017479, ORGLA12G0115700, ORGLA02G0360900, ORGLA01G0332500, ORGLA07G0193100, ORGLA01G0333200, ORGLA10G0027400, ORGLA02G0070700, ORGLA09G0063900, ORGLA05G0008400, ORGLA01G0281300, EPlOGLG00000040406, ORGLA01G0096900, ORGLA12G0139500, ORGLA06G0009000, ORGLA06G0209700, EPlOGLG00000031679, ORGLA08G0111500, EPlOGLG00000004454, ORGLA09G0119600, ORGLA07G0246500, ORGLA07G0008400, ORGLA02G0013600,
ORGLA02G0042300, ORGLA01G0015900, ORGLA12G0123500, ORGLA03G0372800, ORGLA06G0231700, ORGLA10G0150300, EPlOGLG00000004877, ORGLA01G0395200, ORGLA12G0031400, ORGLA03G0250300, ORGLA02G0311100, ORGLA09G0037300, ORGLA06G0288000, ORGLA12G0034300, ORGLA03G0289600, ORGLA01G0062900, ORGLA10G0151700, EPlOGLG00000021028, ORGLA09G0142100, ORGLA11G0177500, ORGLA06G0047000, ORGLA01G0308900, ORGLA11G0080900, ORGLA05G0015300, ORGLA12G0045300,
ORGLA04G0007200, EPlOGLG00000030440, ORGLA12G0144600, ORGLA07G0141200, EPlOGLG00000031890, ORGLA04G0240700, ORGLA07G0034500, ORGLA02G0015900, ORGLA01G0253500, ORGLA09G0087600, ORGLA02G0228300, ORGLA12G0157000, ORGLA07G0251700, ORGLA09G0144000, ORGLA04G0138400, ORGLA01G0166700, EPlOGLG00000036386, ORGLA06G0134900, ORGLA06G0210300, EPlOGLG00000001874, EPlOGLG00000009584, ORGLA10G0047500, ORGLA01G0287500, ORGLA02G0321600, ORGLA05G0226300,
ORGLA02G0268400, EPlOGLG00000001888, EPlOGLG00000027062, ORGLA09G0057700, ORGLA12G0170800, ORGLA06G0077800, ORGLA08G0144300, EPlOGLG00000010509, ORGLA02G0231800, ORGLA08G0189700, ORGLA07G0147400, ORGLA02G0049600, EPlOGLG00000020137, ORGLA01G0179100, ORGLA07G0101300, ORGLA06G0081300, ORGLA02G0334100, ORGLA03G0140400, EPlOGLG00000027045, ORGLA01G0136800, ORGLA05G0145800, ORGLA03G0062700, ORGLA11G0064700, ORGLA03G0392100, ORGLA11G0035000,
ORGLA08G0034600, ORGLA09G0097500, ORGLA03G0307900, ORGLA05G0206500, ORGLA06G0166300, EPlOGLG00000019625, ORGLA07G0145300, ORGLA01G0168000, ORGLA02G0082700, ORGLA01G0365700, ORGLA01G0314800, ORGLA04G0167700, ORGLA03G0152400, ORGLA01G0318200, ORGLA06G0028900, ORGLA12G0032800, ORGLA01G0086300, ORGLA10G0081500, ORGLA03G0154400, ORGLA07G0256000, ORGLA08G0094000, ORGLA04G0099900, ORGLA03G0246700, ORGLA03G0305900, ORGLA03G0103600,
ORGLA05G0201400, ORGLA01G0193000, ORGLA03G0081800, ORGLA08G0080800, ORGLA05G0036900, ORGLA05G0050400, ORGLA05G0166700, ORGLA09G0133800, ORGLA05G0036300, ORGLA09G0096400, ORGLA05G0034300, ORGLA01G0265000, ORGLA01G0009000, ORGLA04G0199900, EPlOGLG00000021769, ORGLA04G0142000, EPlOGLG00000010735, ORGLA04G0134000, ORGLA02G0077500, ORGLA04G0123600, ORGLA07G0210800, ORGLA07G0207600, ORGLA02G0200000, ORGLA05G0017700, ORGLA04G0122300,
ORGLA03G0160400, ORGLA06G0093800, ORGLA02G0006700, ORGLA04G0259200, EPlOGLG00000019900, ORGLA01G0310900, EPlOGLG00000011331, ORGLA05G0109800, ORGLA08G0049500, ORGLA04G0147900, EPlOGLG00000031994, ORGLA11G0057200, EPlOGLG00000015639, ORGLA03G0120900, ORGLA01G0277700, ORGLA05G0144500, ORGLA01G0378400, ORGLA07G0216900, ORGLA03G0370400, ORGLA06G0212400, ORGLA07G0257400, ORGLA03G0166500, ORGLA04G0003600, ORGLA12G0161500, ORGLA02G0182400,
ORGLA10G0143700, ORGLA07G0047900, ORGLA01G0291900, ORGLA04G0046500, ORGLA08G0158700, ORGLA11G0052200, EPlOGLG00000003090, ORGLA06G0190100, ORGLA09G0013200, ORGLA03G0313100, ORGLA12G0159500, ORGLA07G0265200, EPlOGLG00000025372, EPlOGLG00000017240, ORGLA01G0279800, ORGLA04G0159300, ORGLA07G0141300, ORGLA07G0191900, ORGLA05G0109200, EPlOGLG00000001507, ORGLA06G0008200, ORGLA03G0408000, ORGLA02G0037800, ORGLA03G0292300, ORGLA01G0266000,
ORGLA02G0202200, ORGLA12G0132900, ORGLA03G0166600, ORGLA05G0208700, ORGLA02G0145300, EPlOGLG00000041013, ORGLA03G0023600, ORGLA06G0127600, ORGLA02G0001800, ORGLA06G0160300, ORGLA02G0276000, ORGLA02G0186900, ORGLA06G0243700, ORGLA03G0247500, ORGLA08G0005900, ORGLA03G0302000, ORGLA04G0267600, ORGLA03G0025800, ORGLA04G0204500, ORGLA02G0166100, ORGLA06G0034400, ORGLA07G0229500, ORGLA09G0154600, EPlOGLG00000035063, ORGLA01G0117300,
ORGLA01G0313800, ORGLA04G0121200, ORGLA08G0137400, ORGLA10G0008600, ORGLA01G0002400, EPlOGLG00000030834, ORGLA04G0262400, EPlOGLG00000010943, EPlOGLG00000018865, ORGLA09G0030200, ORGLA09G0104500, ORGLA01G0151900, ORGLA02G0235200, ORGLA08G0071700, ORGLA02G0076700, ORGLA06G0038400, ORGLA12G0166400, ORGLA01G0282900, ORGLA03G0260300, ORGLA01G0072800, ORGLA09G0111700, ORGLA03G0167400, ORGLA02G0109500, ORGLA01G0253300, ORGLA06G0036400,
ORGLA04G0216700, ORGLA07G0215000, ORGLA05G0210200, ORGLA12G0156900, ORGLA02G0291900, ORGLA03G0335700, ORGLA08G0032300, ORGLA11G0141500, ORGLA01G0382200, ORGLA04G0232400, ORGLA03G0108700, ORGLA09G0123100, EPlOGLG00000007236, ORGLA09G0072100, ORGLA01G0255500, ORGLA07G0110700, ORGLA08G0135300, ORGLA01G0244800, ORGLA03G0210800, ORGLA02G0212800, ORGLA07G0160000, ORGLA04G0267200, ORGLA06G0246300, ORGLA04G0079200, ORGLA07G0113500,
ORGLA05G0219700, ORGLA11G0221400, ORGLA01G0026200, ORGLA04G0187900, ORGLA01G0384300, ORGLA03G0120200, ORGLA03G0181600, ORGLA05G0025500, ORGLA04G0159700, ORGLA01G0259400, ORGLA09G0006900, ORGLA03G0346600, ORGLA08G0001900, ORGLA12G0116800, ORGLA07G0096800, ORGLA04G0098700, EPlOGLG00000020008, ORGLA01G0023800, ORGLA01G0007100, ORGLA01G0085900, ORGLA11G0054000, ORGLA03G0041100, ORGLA09G0077700, ORGLA07G0136000, ORGLA08G0168200,
ORGLA01G0208800, EPlOGLG00000002692, ORGLA12G0144700, ORGLA06G0128800, ORGLA01G0171100, EPlOGLG00000024418, ORGLA03G0324100, ORGLA09G0101900, ORGLA01G0060700, ORGLA05G0039000, ORGLA01G0081000, ORGLA08G0101800, EPlOGLG00000030620, ORGLA03G0109100, ORGLA12G0174800, EPlOGLG00000022303, ORGLA09G0164000, ORGLA10G0146400, ORGLA11G0197200, ORGLA11G0011800, ORGLA02G0308200, ORGLA04G0244700, ORGLA01G0056400, ORGLA02G0065500, ORGLA05G0156100,
ORGLA08G0037200, ORGLA03G0157200, ORGLA04G0192800, EPlOGLG00000026739, ORGLA05G0206700, ORGLA03G0134000, ORGLA04G0107000, ORGLA02G0192100, ORGLA03G0367700, ORGLA03G0135700, ORGLA03G0138200, ORGLA11G0018000, ORGLA09G0155400, ORGLA07G0086200, EPlOGLG00000036209, ORGLA01G0404200, ORGLA01G0395900, ORGLA06G0193200, ORGLA06G0043700, EPlOGLG00000023123, ORGLA01G0127500, ORGLA10G0113400, ORGLA03G0270900, ORGLA03G0096800, ORGLA06G0045900,
EPlOGLG00000032440, ORGLA09G0039200, ORGLA08G0059800, ORGLA04G0140700, ORGLA08G0139800, ORGLA09G0164200, ORGLA05G0142400, ORGLA08G0127600, ORGLA02G0065000, ORGLA05G0220300, ORGLA03G0366100, ORGLA01G0242400, ORGLA08G0084200, ORGLA10G0047700, ORGLA10G0108100, ORGLA06G0187600, ORGLA11G0132700, EPlOGLG00000007093, ORGLA07G0223200, EPlOGLG00000004324, EPlOGLG00000005777, ORGLA03G0409000, ORGLA08G0232100, ORGLA05G0159400, EPlOGLG00000030099,
EPlOGLG00000033087, ORGLA08G0007000, ORGLA07G0031500, ORGLA05G0149600, ORGLA02G0328300, ORGLA06G0213800, ORGLA02G0325000, ORGLA01G0100600, ORGLA05G0036800, ORGLA03G0200800, ORGLA02G0331200, ORGLA05G0191800, ORGLA02G0045600, ORGLA05G0050600, ORGLA10G0103800, ORGLA03G0327600, ORGLA04G0209200, EPlOGLG00000039866, EPlOGLG00000005643, ORGLA04G0089900, ORGLA01G0072600, EPlOGLG00000012002, ORGLA06G0087900, ORGLA06G0000300, ORGLA02G0214400,
EPlOGLG00000015686, ORGLA05G0161400, ORGLA02G0030800, ORGLA02G0010400, ORGLA09G0125000, ORGLA08G0180800, ORGLA03G0037900, EPlOGLG00000035146, ORGLA05G0209600, ORGLA03G0157900, ORGLA07G0110200, EPlOGLG00000002327, ORGLA02G0176500, ORGLA03G0316900, ORGLA07G0205800, ORGLA01G0276600, ORGLA08G0208900, ORGLA01G0330700, ORGLA07G0245600, EPlOGLG00000034768, ORGLA02G0002800, ORGLA09G0149200, ORGLA12G0178100, ORGLA01G0272500, Ogl12g0089G06_4,
ORGLA06G0212200, ORGLA12G0120700, ORGLA08G0005300, ORGLA10G0074500, ORGLA02G0088000, ORGLA03G0091200, ORGLA08G0067100, ORGLA03G0061000, EPlOGLG00000018936, ORGLA04G0083300, ORGLA12G0153600, ORGLA12G0012600, ORGLA03G0293100, ORGLA08G0014500, ORGLA03G0190600, EPlOGLG00000033137, ORGLA01G0065100, ORGLA01G0214600, EPlOGLG00000024417, ORGLA09G0126500, ORGLA08G0148400, ORGLA01G0096500, ORGLA06G0083300, ORGLA03G0369000, ORGLA04G0090500,
ORGLA01G0131000, ORGLA03G0128500, ORGLA03G0148500, ORGLA01G0266100, ORGLA01G0150400, ORGLA05G0224900, ORGLA09G0000800, ORGLA02G0074500, EPlOGLG00000031399, ORGLA08G0097700, ORGLA08G0134900, ORGLA02G0228200, ORGLA02G0241900, EPlOGLG00000020130, EPlOGLG00000020019, ORGLA01G0234300, ORGLA03G0169900, ORGLA01G0124400, ORGLA09G0006500, ORGLA08G0135800, ORGLA04G0112600, ORGLA04G0103100, ORGLA03G0313300, ORGLA06G0032700, ORGLA10G0028400,
ORGLA11G0184900, ORGLA03G0350800, ORGLA12G0039600, ORGLA08G0004200, ORGLA07G0100400, ORGLA06G0052100, ORGLA05G0035500, ORGLA11G0109000, ORGLA01G0212000, EPlOGLG00000036645, ORGLA05G0021400, ORGLA08G0161200, ORGLA02G0225100, ORGLA11G0088800, ORGLA08G0100700, ORGLA01G0398500, ORGLA04G0121400, ORGLA11G0220100, ORGLA06G0039000, ORGLA10G0052400, ORGLA03G0316100, ORGLA10G0069200, ORGLA05G0158100, ORGLA07G0042400, ORGLA05G0233200,
ORGLA06G0193100, EPlOGLG00000005605, ORGLA03G0305700, EPlOGLG00000030791, ORGLA01G0159400, ORGLA12G0043800, ORGLA06G0000100, EPlOGLG00000029876, EPlOGLG00000007463, ORGLA03G0339000, ORGLA07G0217900, ORGLA11G0089800, ORGLA10G0107300, EPlOGLG00000001827, ORGLA02G0312300, ORGLA01G0164000, ORGLA12G0153300, ORGLA02G0244600, ORGLA03G0049200, ORGLA03G0187200, EPlOGLG00000005099, ORGLA06G0005000, ORGLA12G0129700, ORGLA08G0001200, ORGLA11G0081000,
EPlOGLG00000011875, ORGLA01G0348700, EPlOGLG00000000767, ORGLA03G0133800, EPlOGLG00000024290, ORGLA08G0130500, ORGLA07G0062700, ORGLA11G0162300, ORGLA12G0144000, ORGLA12G0155900, ORGLA03G0051300, ORGLA07G0142900, ORGLA02G0332500, EPlOGLG00000018848, EPlOGLG00000001788, ORGLA04G0112900, ORGLA03G0356700, ORGLA02G0041400, ORGLA03G0160100, ORGLA03G0368100, ORGLA07G0208200, ORGLA10G0095200, ORGLA12G0147400, ORGLA01G0256800, EPlOGLG00000029293,
ORGLA08G0171000, ORGLA01G0132000, ORGLA12G0161100, EPlOGLG00000016841, ORGLA01G0024800, ORGLA12G0203700, ORGLA07G0093400, ORGLA04G0244100, ORGLA03G0071000, ORGLA10G0046400, ORGLA01G0263900, ORGLA08G0113600, EPlOGLG00000038235, ORGLA01G0089600, ORGLA01G0096800, ORGLA06G0131100, ORGLA08G0112100, ORGLA02G0155200, ORGLA02G0169700, ORGLA06G0158000, ORGLA03G0133300, ORGLA12G0132700, ORGLA11G0201300, ORGLA03G0329100, ORGLA02G0160500,
EPlOGLG00000020957, ORGLA03G0007200, ORGLA11G0151500, ORGLA12G0083400, ORGLA01G0324900, ORGLA01G0259100, EPlOGLG00000035980, ORGLA01G0390700, ORGLA01G0369900, ORGLA02G0048200, ORGLA12G0110900, EPlOGLG00000000123, ORGLA11G0155900, ORGLA08G0153700, ORGLA01G0084700, ORGLA12G0025400, ORGLA08G0158600, ORGLA01G0043000, ORGLA05G0108800, ORGLA12G0046600, ORGLA04G0016700, ORGLA04G0142700, EPlOGLG00000024955, ORGLA01G0359600, ORGLA12G0120300,
ORGLA04G0042500, ORGLA04G0238600, EPlOGLG00000034969, ORGLA07G0154800, EPlOGLG00000019615, ORGLA02G0057700, ORGLA03G0264200, EPlOGLG00000023131, ORGLA05G0159900, ORGLA09G0088000, ORGLA04G0242500, ORGLA01G0240900, ORGLA09G0017500, ORGLA12G0141800, ORGLA01G0302800, ORGLA03G0386000, EPlOGLG00000039300, eif(iso)4g, ORGLA10G0126900, ORGLA04G0045500, ORGLA01G0042000, ORGLA02G0054300, ORGLA01G0054300, ORGLA04G0032900, ORGLA08G0161100,
ORGLA09G0143100, ORGLA06G0202700, ORGLA01G0312200, ORGLA01G0184200, ORGLA02G0285200, ORGLA01G0022700, ORGLA04G0136200, ORGLA01G0053500, EPlOGLG00000001171, ORGLA08G0216200, ORGLA05G0102800, ORGLA11G0181700, ORGLA05G0106200, ORGLA01G0088100, ORGLA05G0144600, ORGLA01G0175000, ORGLA05G0023900, ORGLA04G0105900, ORGLA12G0205900, ORGLA09G0130000, ORGLA05G0146600, ORGLA02G0187500, ORGLA04G0129500, ORGLA01G0328900, ORGLA04G0147600,
ORGLA03G0340800, ORGLA12G0086800, ORGLA03G0147800, ORGLA01G0322000, EPlOGLG00000001784, ORGLA08G0030500, ORGLA06G0272500, ORGLA07G0189900, ORGLA05G0033100, ORGLA12G0176700, EPlOGLG00000012026, ORGLA08G0004600, ORGLA01G0115900, ORGLA09G0024800, EPlOGLG00000016944, EPlOGLG00000002351, EPlOGLG00000014560, ORGLA08G0173700, ORGLA03G0320900, ORGLA06G0098800, ORGLA10G0065400, ORGLA08G0135000, ORGLA04G0068400, ORGLA01G0194800, ORGLA04G0205100,
ORGLA03G0173000, ORGLA05G0228100, ORGLA03G0062100, ORGLA02G0001900, ORGLA05G0162000, ORGLA01G0275500, EPlOGLG00000023853, ORGLA03G0044800, ORGLA08G0127500, ORGLA01G0282700, ORGLA01G0155100, ORGLA06G0010600, EPlOGLG00000017481, ORGLA09G0029700, ORGLA06G0215000, ORGLA02G0107800, ORGLA09G0106200, EPlOGLG00000018325, ORGLA07G0193700, ORGLA11G0094000, ORGLA01G0045700, ORGLA03G0104800, ORGLA08G0092100, ORGLA03G0319400, ORGLA10G0137200,
ORGLA04G0006500, ORGLA06G0203900, EPlOGLG00000018710, ORGLA04G0246900, ORGLA02G0287200, ORGLA09G0024500, ORGLA11G0041300, ORGLA09G0142900, ORGLA09G0184200, ORGLA04G0264800, ORGLA11G0020400, ORGLA03G0366000, EPlOGLG00000032060, ORGLA05G0226400, EPlOGLG00000038353, EPlOGLG00000007605, ORGLA02G0228900, ORGLA04G0206000, ORGLA06G0183500, EPlOGLG00000018105, ORGLA06G0197100, ORGLA05G0112900, ORGLA05G0218100, ORGLA11G0091500, ORGLA01G0188400,
ORGLA09G0013100, ORGLA01G0300000, ORGLA06G0183800, ORGLA01G0043600, ORGLA02G0012700, ORGLA05G0032200, ORGLA10G0115500, ORGLA06G0180700, ORGLA03G0307100, ORGLA03G0069800, ORGLA12G0155200, ORGLA04G0121000, EPlOGLG00000012025, EPlOGLG00000031975, ORGLA03G0010800, ORGLA06G0049600, ORGLA03G0072700, ORGLA08G0146800, ORGLA04G0180200, ORGLA05G0163500, ORGLA04G0177700, ORGLA02G0024000, EPlOGLG00000025373, ORGLA05G0161900, ORGLA05G0162500,
ORGLA01G0363700, EPlOGLG00000035708, EPlOGLG00000009442, ORGLA02G0211200, ORGLA06G0062200, ORGLA01G0176400, ORGLA07G0154200, ORGLA05G0010300, ORGLA05G0027800, ORGLA02G0314800, ORGLA06G0108800, EPlOGLG00000016645, ORGLA11G0133000, ORGLA01G0271400, ORGLA01G0018400, ORGLA02G0333800, ORGLA02G0309100, ORGLA03G0114900, ORGLA02G0321300, ORGLA02G0240800, ORGLA12G0020900, ORGLA03G0284900, ORGLA02G0233500, ORGLA03G0054100, ORGLA05G0019300,
ORGLA02G0148900, ORGLA03G0293400, ORGLA02G0232200, ORGLA05G0197000, ORGLA06G0034200, ORGLA12G0047700, ORGLA03G0119200, ORGLA10G0128300, ORGLA06G0033900, ORGLA01G0030200, ORGLA12G0157400, ORGLA08G0173900, ORGLA02G0341000, ORGLA08G0060200, EPlOGLG00000018815, ORGLA11G0028200, ORGLA09G0020200, ORGLA07G0005700, ORGLA03G0341600, ORGLA09G0137500, ORGLA02G0137700, ORGLA03G0061900, ORGLA04G0246100, ORGLA01G0121800, ORGLA02G0323900,
ORGLA02G0310300, ORGLA05G0165800, ORGLA09G0092400, ORGLA02G0212200, ORGLA12G0047000, ORGLA06G0198000, EPlOGLG00000020169, EPlOGLG00000032032, EPlOGLG00000014605, ORGLA11G0174900, ORGLA03G0095200, ORGLA07G0118500, ORGLA04G0203600, ORGLA01G0248800, ORGLA08G0130900, ORGLA07G0078100, ORGLA03G0409900, ORGLA06G0043500, ORGLA03G0298500, ORGLA01G0231700, EPlOGLG00000003160, ORGLA12G0004200, ORGLA05G0014000, ORGLA06G0042000, ORGLA07G0210100,
ORGLA07G0148500, ORGLA12G0083900, ORGLA09G0076200, ORGLA03G0180600, ORGLA01G0146400, ORGLA03G0170500, ORGLA09G0030500, ORGLA07G0258800, ORGLA04G0040200, ORGLA02G0315800, ORGLA01G0106300, ORGLA04G0168700, ORGLA01G0134100, ORGLA06G0223600, ORGLA02G0137800, ORGLA12G0055100, ORGLA11G0039400, ORGLA09G0034000, PFK, ORGLA02G0005200, ORGLA08G0034700, ORGLA03G0065000, EPlOGLG00000002186, ORGLA10G0141800, ORGLA04G0126800
